# Phytohormone action > auxin > transport > polar auxin transport > auxin transporter (PIN)

Organism: Cucumis sativus L.
Source: MapMan bin assignment (PLAZA 5.0)

Genes assigned to this bin (9):
- CsaV3_1G004350
- CsaV3_1G007160
- CsaV3_1G032010
- CsaV3_2G009610
- CsaV3_2G009700
- CsaV3_3G041710
- CsaV3_4G029470
- CsaV3_5G013380
- CsaV3_5G028620

Identifier: 11.2.4.1.1
Parent bin: Phytohormone action > auxin > transport > polar auxin transport
